AGORA2 Lactococcus raffinolactis 4877: Tyrosine metabolism
Organism: Lactococcus raffinolactis 4877
6 reactions and 9 genes.
Reactions are grouped by the subsystem they have in other AGORA2 strains.

1. 3, 4-Dihydroxyphenylethyleneglycol:NAD+ Oxidoreductase (34DHOXPEGOX), EC 1.1.1.1
   3,4-Dihydroxymandelaldehyde + H+ + NADH <=> 3,4-Dihydroxyphenylethyleneglycol + NAD+  (cytoplasm)
   Genes: g.25584.CDS.643
   Rhea 31150; KEGG R04880; MetaNetX MNXR94833

2. 3-Hydroxyphenylacetate,NADH:oxygen oxidoreductase (3-hydroxylating) (3HPHACOX), EC 1.14.13.3
   3-Hydroxyphenylacetate + H+ + NADH + O2 => (3,4-dihydroxyphenyl)acetate + H2O + NAD+  (cytoplasm)
   Genes: g.25584.CDS.21
   MetaNetX MNXR15304

3. 4-hydroxyphenylacetate,nadh[c]:oxygen oxidoreductase (3-hydroxylating) (4HP34DHPD), EC 1.14.13.3
   4-hydroxyphenylacetate + H+ + NADH + O2 => (3,4-dihydroxyphenyl)acetate + H2O + NAD+  (cytoplasm)
   Genes: g.25584.CDS.21
   MetaNetX MNXR72011

4. prephenate dehydrogenase (PPND), EC 1.3.1.12
   NAD+ + Prephenate => 3-(4-hydroxyphenyl)pyruvate + CO2 + NADH  (cytoplasm)
   Genes: 1215915.3.88_15.peg
   MetaNetX MNXR4402

5. Tyrosine Transaminase (TYRTA), EC 2.6.1.1, 2.6.1.5, 2.6.1.57, 2.6.1.9
   2-Oxoglutarate + L-tyrosine <=> 3-(4-hydroxyphenyl)pyruvate + L-glutamate  (cytoplasm)
   Genes: 1215915.3.1690_21.peg or 1215915.3.1730_18.peg or 1215915.3.2293_21.peg or 1215915.3.283_20.peg or 1215915.3.463_21.peg
   KEGG R00734; MetaNetX MNXR105000

6. PrephenateNADP+ oxidoreductase(decarboxylating) (PPND2), EC 1.3.1.13
   NADP+ + Prephenate => 3-(4-hydroxyphenyl)pyruvate + CO2 + NADPH  (cytoplasm)
   Genes: g.25584.CDS.781
   MetaNetX MNXR4403